One subsystem of EMBL GEMs Rubrivivax gelatinosus IL144, a genome-scale metabolic model of Rubrivivax gelatinosus IL144: 22 reactions and 32 genes.
The model file names no subsystems; reactions are grouped by the subsystem or pathway that their identifiers have in BiGG, VMH, KEGG or MetaCyc, so a group may be only a fragment of its pathway.

reaction | equation | compartment | EC | gene rule | PMID
3-deoxy-D-arabino-heptulosonate 7-phosphate synthetase | D-Erythrose 4-phosphate + H2O + Phosphoenolpyruvate => 2-Dehydro-3-deoxy-D-arabino-heptonate 7-phosphate + Phosphate | cytosol | 2.5.1.54 | WP_014426305.1 or WP_014427308.1 | -
3-dehydroquinate synthase | 2-Dehydro-3-deoxy-D-arabino-heptonate 7-phosphate => 3-Dehydroquinate + Phosphate | cytosol | 4.2.3.4 | WP_014427039.1 | -
3-dehydroquinate dehydratase, irreversible | 3-Dehydroquinate => 3-Dehydroshikimate + H2O | cytosol | 4.2.1.10 | WP_014427641.1 | -
Shikimate dehydrogenase | 3-Dehydroshikimate + H+ + NADPH <=> NADP+ + Shikimate | cytosol | 1.1.1.282 | WP_043784343.1 | -
Shikimate kinase | ATP + Shikimate => ADP + H+ + Shikimate 5-phosphate | cytosol | 2.7.1.71 | WP_014427038.1 | -
3-phosphoshikimate 1-carboxyvinyltransferase | Phosphoenolpyruvate + Shikimate 5-phosphate <=> 5-O-(1-Carboxyvinyl)-3-phosphoshikimate + Phosphate | cytosol | 2.5.1.19 | WP_014427598.1 or WP_014427599.1 | -
Chorismate synthase | 5-O-(1-Carboxyvinyl)-3-phosphoshikimate => Chorismate + Phosphate | cytosol | 4.2.3.5 | WP_014427793.1 | -
Anthranilate synthase | Chorismate + L-Glutamine => Anthranilate + L-Glutamate + H+ + Pyruvate | cytosol | 4.1.3.27 | WP_014427738.1 or WP_081528268.1 or (WP_014426542.1 and WP_014426543.1) | -
Anthranilate phosphoribosyltransferase | Anthranilate + 5-Phospho-alpha-D-ribose 1-diphosphate => Diphosphate + N-(5-Phospho-D-ribosyl)anthranilate | cytosol | 2.4.2.18 | WP_014426544.1 or WP_014427738.1 | -
Phosphoribosylanthranilate isomerase (irreversible) | N-(5-Phospho-D-ribosyl)anthranilate => 1-(2-Carboxyphenylamino)-1-deoxy-D-ribulose 5-phosphate | cytosol | 5.3.1.24 | WP_014427464.1 or WP_014430758.1 | -
Indole-3-glycerol-phosphate synthase | 1-(2-Carboxyphenylamino)-1-deoxy-D-ribulose 5-phosphate + H+ => C'-(3-Indolyl)-glycerol 3-phosphate + CO2 + H2O | cytosol | 4.1.1.48 | WP_014426545.1 | -
Tryptophan synthase (indoleglycerol phosphate) | C'-(3-Indolyl)-glycerol 3-phosphate + L-Serine => Glyceraldehyde 3-phosphate + H2O + L-Tryptophan | cytosol | 4.2.1.20 | (WP_014427465.1 and WP_014427466.1) or (WP_014427466.1 and WP_014428895.1) | -
Tryptophanase (L-tryptophan) | H2O + L-Tryptophan <=> Indole + Ammonium + Pyruvate | cytosol | 4.1.99.1 | WP_014428263.1 | -
Tryptophan synthase (indole) | Indole + L-Serine => H2O + L-Tryptophan | cytosol | 4.2.1.20 | WP_014427465.1 or WP_014428895.1 | -
Tryptophan synthase (indoleglycerol phosphate) | C'-(3-Indolyl)-glycerol 3-phosphate => Glyceraldehyde 3-phosphate + Indole | cytosol | 4.2.1.20 | WP_014427466.1 | -
Phenylalanine transaminase | 2-Oxoglutarate + L-Phenylalanine <=> L-Glutamate + Phenylpyruvate | cytosol | 2.6.1.9 | WP_014426401.1 or WP_014426411.1 or WP_014426474.1 or WP_014427747.1 or WP_014427760.1 or WP_014428756.1 or WP_014428870.1 or WP_014429119.1 or WP_014429283.1 or WP_014429690.1 | -
Tyrosine transaminase | 2-Oxoglutarate + L-Tyrosine <=> 3-(4-Hydroxyphenyl)pyruvate + L-Glutamate | cytosol | 2.6.1.1, 2.6.1.5, 2.6.1.57 | WP_014426411.1 or WP_014427747.1 or WP_014427760.1 or WP_014428756.1 or WP_014428870.1 or WP_014429119.1 or WP_014429283.1 or WP_014429690.1 | -
Indolepyruvate ferredoxin oxidoreductase (hydroxyphenylpyvurate) | 3-(4-Hydroxyphenyl)pyruvate + CoA + Ferredoxin (oxidized form 4:2) <=> CO2 + H+ + 4 Hydroxyphenylacetyl CoA C29H42N7O18P3S + Ferredoxin (reduced form 4:2) | cytosol | - | - | -
Indolepyruvate ferredoxin oxidoreductase | CoA + Indolepyruvate + Ferredoxin (oxidized form 4:2) <=> CO2 + H+ + Ferredoxin (reduced form 4:2) + S-2-(indol-3-yl)acetyl-CoA | cytosol | - | - | -
Chorismate mutase | Chorismate => Prephenate | cytosol | 5.4.99.5 | WP_014427600.1 | -
Prephenate dehydrogenase | NAD+ + Prephenate => 3-(4-Hydroxyphenyl)pyruvate + CO2 + NADH | cytosol | 1.3.1.12 | WP_014427599.1 | -
Prephenate dehydratase | H+ + Prephenate => CO2 + H2O + Phenylpyruvate | cytosol | 4.2.1.91 | WP_014427600.1 | -

Subsystem: Tyrosine, Tryptophan, and Phenylalanine Metabolism